# RNA processing > pre-RNA splicing > U2-type-intron-specific major spliceosome > U5 small nuclear ribonucleoprotein particle (snRNP) > protein factor (U5-15kDa/YLS8)

Organism: Cucumis sativus
Source: MapMan bin assignment (MapMan store resource 536)

Genes assigned to this bin (2):
- csav3_2g017010
- csav3_5g006100

Identifier: 16.1.1.4.1
Parent bin: RNA processing > pre-RNA splicing > U2-type-intron-specific major spliceosome > U5 small nuclear ribonucleoprotein particle (snRNP)
